AGORA2 Pediococcus acidilactici ERR2221316: Squalene and cholesterol synthesis
Organism: Pediococcus acidilactici ERR2221316
5 reactions and 5 genes.
Reactions are grouped by the subsystem they have in other AGORA2 strains.

1. Hydroxymethylglutaryl CoA synthase (HMGCOAS), EC 2.3.3.10
   CoA + H+ + Hydroxymethylglutaryl-CoA ⇌ Acetoacetyl-CoA + Acetyl-CoA + H2O  (cytoplasm)
   Genes: ERR2221316.contigs.RAST.CDS.1684

2. Mevalonate Kinase (ATP) Cytosol (MEVK1c)
   ATP + (R)-mevalonate → (R)-5-phosphonatomevalonate(3-) + ADP + H+  (cytoplasm)
   Genes: ERR2221316.contigs.RAST.CDS.1741

3. Phosphomevalonate Kinase, Cytosol (PMEVKc)
   (R)-5-phosphonatomevalonate(3-) + ATP → (R)-5-Diphosphomevalonate + ADP  (cytoplasm)
   Genes: ERR2221316.contigs.RAST.CDS.1739

4. Diphosphomevalonate Decarboxylase, Cytosol (DPMVDc)
   (R)-5-Diphosphomevalonate + ATP → ADP + CO2 + Isopentenyl diphosphate + phosphate  (cytoplasm)
   Genes: ERR2221316.contigs.RAST.CDS.1740

5. Isopentenyl-Diphosphate D-Isomerase (IPDDI), EC 5.3.3.2
   Isopentenyl diphosphate ⇌ Dimethylallyl diphosphate  (cytoplasm)
   Genes: ERR2221316.contigs.RAST.CDS.1738

Genes: ERR2221316.contigs.RAST.CDS.1740, ERR2221316.contigs.RAST.CDS.1684, ERR2221316.contigs.RAST.CDS.1738, ERR2221316.contigs.RAST.CDS.1741, ERR2221316.contigs.RAST.CDS.1739